Glycogen metabolism in Hyalella azteca

Class: Glycan biosynthesis. Proteins placed by automatic annotation (unreviewed entries).

Other members. Genes: LOC108682503 (A0A8B7PLU5), LOC108682901 (A0A8B7PN62)
